L-lysine degradation via saccharopine pathway in Opitutus terrae PB90-1

Class: Amino-acid degradation. Proteins placed by automatic annotation (unreviewed entries).

Sub-pathway: glutaryl-CoA from L-lysine
Step 6 of 6: dihydrolipoyllysine-residue succinyltransferase (EC 2.3.1.61). Genes: Oter_4191 (B1ZNX5)
  N(6)-[(R)-dihydrolipoyl]-L-lysyl-[protein] + succinyl-CoA = N(6)-[(R)-S(8)-succinyldihydrolipoyl]-L-lysyl-[protein] + CoA [RHEA:15213]
